Hedgehog signaling pathway - fly - Monodelphis domestica (gray short-tailed opossum)
KEGG pathway mdo04341
Organism: Monodelphis domestica (gray short-tailed opossum) (Eukaryotes > Animals > Mammals > Didelphimorphia)
Genes are placed on KEGG's reference pathway by orthology. The organism may not use every step.
Class: Environmental Information Processing > Signal transduction

[Interactions and regulation (reference wiring, genes placed by orthology)]
  PTCH1 inhibits SMO.
  SMURF1/SMURF2 activates PTCH1.
  STK36 inhibits SUFU.
  GRK4/GRK5/GRK6 activates SMO by phosphorylation.
  PRKACB/PRKACA/100032298 [PKA] activates SMO by phosphorylation.
  CSNK1A1 group (CSNK1A1, CSNK1G2, CSNK1G1, CSNK1E, 100012818 [CSNK1A], 100619142 [CSNK1A]) activates SMO by phosphorylation.

[Genes]
  GSK3B (100012447): glycogen synthase kinase 3 beta [K03083; EC 2.7.11.26]
  SKP1 (100014810): S-phase kinase associated protein 1 [K03094]
  CUL1 (100013348): cullin 1 [K03347]
  BTRC (100029508): beta-transducin repeat containing E3 ubiquitin protein ligase [K03362]
  FBXW11 (100031160): F-box and WD repeat domain containing 11 [K03362]
  RBX1 (100013521): ring-box 1 [K03868; EC 2.3.2.32]
  CUL3 (100015239): cullin 3 [K03869]
  PRKACB (100011211): protein kinase cAMP-activated catalytic subunit beta [K04345; EC 2.7.11.11]
  PRKACA (100026861): protein kinase cAMP-activated catalytic subunit alpha [K04345; EC 2.7.11.11]
  100032298: cAMP-dependent protein kinase catalytic subunit alpha [K04345; EC 2.7.11.11]
  BMP4 (100010652): bone morphogenetic protein 4 [K04662]
  SMURF1 (100015651): SMAD specific E3 ubiquitin protein ligase 1 [K04678; EC 2.3.2.26]
  SMURF2 (100029596): SMAD specific E3 ubiquitin protein ligase 2 [K04678; EC 2.3.2.26]
  PTCH1 (100014019): patched 1 [K06225]
  SMO (100015195): smoothened, frizzled class receptor [K06226]
  STK36 (100011132): serine/threonine kinase 36 [K06228; EC 2.7.11.1]
  SUFU (100022892): SUFU negative regulator of hedgehog signaling [K06229]
  GRK4 (100021366): G protein-coupled receptor kinase 4 [K08291; EC 2.7.11.16]
  GRK5 (100026232): G protein-coupled receptor kinase 5 [K08291; EC 2.7.11.16]
  GRK6 (100031943): G protein-coupled receptor kinase 6 [K08291; EC 2.7.11.16]
  100012818: casein kinase I-like [K08957; EC 2.7.11.1]
  CSNK1A1 (100023890): casein kinase 1 alpha 1 [K08957; EC 2.7.11.1]
  100619142: casein kinase I-like [K08957; EC 2.7.11.1]
  CSNK1G2 (100013960): casein kinase 1 gamma 2 [K08958; EC 2.7.11.1]
  CSNK1G1 (100017281): casein kinase 1 gamma 1 [K08958; EC 2.7.11.1]
  CSNK1E (100016065): casein kinase I [K08960; EC 2.7.11.1]
  EN1 (100014221): engrailed homeobox 1 [K09319]
  EN2 (100020307): engrailed homeobox 2 [K09319]
  SPOPL (100012650): speckle type BTB/POZ protein like [K10523]
  SPOP (100021911): speckle type BTB/POZ protein [K10523]
  HHAT (100016089): hedgehog acyltransferase [K24678; EC 2.3.1.-]
  DISP1 (100018449): dispatched RND transporter family member 1 [K24680]
